# Tmod4
Organism: Rattus norvegicus (translated from human by orthology)
Evidence: text mining, prediction, high-throughput screens or automatic expansion of pathway diagrams; not curated as such by hand
Identifier: A0A8I5ZU22

Text-mined or predicted regulation:
Tp53 (Cellular tumor antigen p53) regulates transcription of Tmod4 [PAZAR, DoRothEA confidence D; PMID 21394211]
Transcription factors without a cited paper, each regulates transcription of Tmod4: A0A8I6ASJ8, A6HTZ6, Six5 [ENCODE-proximal]; A6IYS9 [ReMap, DoRothEA confidence D]; Ets1 [ENCODE-proximal, PAZAR, DoRothEA confidence D]; Nr2c2 [JASPAR, ReMap, DoRothEA confidence C]; Spi1 [PAZAR, DoRothEA confidence D]